AGORA2 Pseudomonas mendocina NEB698: Folate metabolism
Organism: Pseudomonas mendocina NEB698
21 reactions and 22 genes.
Reactions are grouped by the subsystem they have in other AGORA2 strains.

1. 4-amino-4-deoxychorismate synthase, EC 2.6.1.85
   chorismate + L-glutamine -> 4-amino-4-deoxychorismate + L-glutamate  (cytoplasm)
   Genes: C7A17_RS13985 or C7A17_RS13985 or C7A17_RS22180

2. 4-aminobenzoate synthase, EC 4.1.3.38
   4-amino-4-deoxychorismate -> 4-Aminobenzoate + H+ + Pyruvate  (cytoplasm)
   Genes: C7A17_RS01415

3. dihydropteroate synthase, EC 2.5.1.15
   2-Amino-4-hydroxy-6-hydroxymethyl-7,8-dihydropteridine + 4-Aminobenzoate -> Dihydropteroate + H2O  (cytoplasm)
   Genes: C7A17_RS16315

4. dihydrofolate synthase, EC 6.3.2.12
   ATP + Dihydropteroate + L-glutamate -> ADP + 7,8-Dihydrofolate + H+ + phosphate  (cytoplasm)
   Genes: C7A17_RS21770 and C7A17_RS21770

5. dihydrofolate reductase, EC 1.5.1.3
   7,8-Dihydrofolate + NADP+ <-> Folate + NADPH  (cytoplasm)
   Genes: C7A17_RS03310 or C7A17_RS18325 or C7A17_RS12770

6. Dihydrofolate Reductase, EC 1.5.1.3
   7,8-Dihydrofolate + H+ + NADPH <-> NADP+ + 5,6,7,8-Tetrahydrofolate  (cytoplasm)
   Genes: C7A17_RS03310 or C7A17_RS12770 or C7A17_RS18325

7. TetrahydrofolateL-glutamate gamma-ligase (ADP-forming), EC 6.3.2.17
   ATP + L-glutamate + 5,6,7,8-Tetrahydrofolate -> ADP + H+ + phosphate + Tetrahydrofolyl-[Glu](2)  (cytoplasm)
   Genes: C7A17_RS21770 and C7A17_RS21770

8. dihydropteroate synthase, EC 2.5.1.15
   2-Amino-4-hydroxy-6-hydroxymethyl-7,8-dihydropteridine diphosphate + 4-Aminobenzoate -> Dihydropteroate + Diphosphate  (cytoplasm)
   Genes: C7A17_RS16315

9. Folylpolyglutamate Synthetase (10Fthf), EC 6.3.2.17
   10-Formyltetrahydrofolate + ATP + 4 L-glutamate -> 10-formyltetrahydrofolate-[Glu](5) + ADP + 3 H2O + H+ + phosphate  (cytoplasm)
   Genes: C7A17_RS21770 and C7A17_RS21770

10. alkaline phosphatase (Dihydroneopterin), EC 3.1.3.1
   7,8-dihydroneopterin 3-triphosphate(4-) + 3 H2O -> Dihydroneopterin + 2 H+ + 3 phosphate  (cytoplasm)

11. dihydroneopterin aldolase, EC 4.1.2.25
   Dihydroneopterin -> 2-Amino-4-hydroxy-6-hydroxymethyl-7,8-dihydropteridine + glycolaldehyde  (cytoplasm)
   Genes: C7A17_RS13845

12. 2-amino-4-hydroxy-6-hydroxymethyldihydropteridine diphosphokinase, EC 2.7.6.3
   2-Amino-4-hydroxy-6-hydroxymethyl-7,8-dihydropteridine + ATP -> 2-Amino-4-hydroxy-6-hydroxymethyl-7,8-dihydropteridine diphosphate + AMP + H+  (cytoplasm)
   Genes: C7A17_RS05265 or C7A17_RS13850

13. 5-Formethyltetrahydrofolate Cyclo-Ligase, EC 6.3.3.2
   5-formyltetrahydrofolate(2-) + ATP -> ADP + 5,10-Methenyltetrahydrofolate + phosphate  (cytoplasm)
   Genes: C7A17_RS08395

14. Methenyltetrahydrofolate Cyclohydrolase, EC 3.5.4.9
   H2O + 5,10-Methenyltetrahydrofolate <-> 10-Formyltetrahydrofolate + H+  (cytoplasm)
   Genes: (C7A17_RS24480 or C7A17_RS03680) and (C7A17_RS24480 or C7A17_RS03680)

15. formyltetrahydrofolate deformylase, EC 3.5.1.10
   10-Formyltetrahydrofolate + H2O -> Formate + H+ + 5,6,7,8-Tetrahydrofolate  (cytoplasm)
   Genes: C7A17_RS03675 or C7A17_RS13425 or C7A17_RS03800

16. Methylenetetrahydrofolate Dehydrogenase (NADP), EC 1.5.1.5
   5,10-Methylenetetrahydrofolate + NADP+ <-> 5,10-Methenyltetrahydrofolate + NADPH  (cytoplasm)
   Genes: (C7A17_RS24480 or C7A17_RS03680) and (C7A17_RS03680 or C7A17_RS24480)

17. methylenetetrahydrofolate reductase NADPH2, EC 1.5.1.20
   5-Methyltetrahydrofolate + NADP+ <-> 2 H+ + 5,10-Methylenetetrahydrofolate + NADPH  (cytoplasm)
   Genes: C7A17_RS09975 or C7A17_RS07890

18. GTP 7, 8-8, 9-Dihydrolase, EC 3.5.4.16
   GTP + H2O -> Formamidopyrimidine nucleoside triphosphate  (cytoplasm)
   Genes: C7A17_RS20965 or C7A17_RS03315 or C7A17_RS10900

19. Formamidopyrimidine Nucleoside Triphosphate 7, 8-8, 9-Dihydrolase, EC 3.5.4.16
   Formamidopyrimidine nucleoside triphosphate + H2O -> 2,5-Diaminopyrimidine nucleoside triphosphate + Formate + H+  (cytoplasm)
   Genes: C7A17_RS03315 or C7A17_RS20965 or C7A17_RS10900

20. GTP 7, 8-8, 9-Dihydrolase, EC 3.5.4.16
   2,5-Diaminopyrimidine nucleoside triphosphate -> 2,5-Diamino-6-(5-triphosphoryl-3,4-trihydroxy-2-oxopentyl)- amino-4-oxopyrimidine  (cytoplasm)
   Genes: C7A17_RS03315 or C7A17_RS20965 or C7A17_RS10900

21. 2-Amino-4-Hydroxy-6- (Erythro-1, 2, 3-Trihydroxypropyl) Dihydropteridine Triphosphate 7, 8-8, 9-Dihydrolase, EC 3.5.4.16
   7,8-dihydroneopterin 3-triphosphate(4-) + H2O -> 2,5-Diamino-6-(5-triphosphoryl-3,4-trihydroxy-2-oxopentyl)- amino-4-oxopyrimidine  (cytoplasm)
   Genes: C7A17_RS03315 or C7A17_RS20965 or C7A17_RS10900

Genes: C7A17_RS01415, C7A17_RS13985, C7A17_RS22180, C7A17_RS03310, C7A17_RS18325, C7A17_RS12770, C7A17_RS21770, C7A17_RS13845, C7A17_RS16315, C7A17_RS08395, C7A17_RS03675, C7A17_RS13425, C7A17_RS03800, C7A17_RS05265, C7A17_RS13850, C7A17_RS09975, C7A17_RS07890, C7A17_RS24480, C7A17_RS03680, C7A17_RS20965, C7A17_RS03315, C7A17_RS10900